# Protein modification > phosphorylation > TKL protein kinase superfamily > protein kinase (LRR-VII)

Organism: Trifolium pratense
Source: MapMan bin assignment (PLAZA 5.0)

Genes assigned to this bin (7):
TPR.G2402, TPR.G19596, TPR.G14128, TPR.G30041, TPR.G24870, TPR.G6791, TPR.G30294

Identifier: 18.4.1.7
Parent bin: Protein modification > phosphorylation > TKL protein kinase superfamily
